Secondary metabolism > phenolics > flavonoid biosynthesis > flavonol glycosides > flavonol 3-O-glycosyltransferase
Tripterygium wilfordii, MapMan bin assignment (PLAZA 5.0)

Identifier: 9.2.2.7.1
Parent bin: Secondary metabolism > phenolics > flavonoid biosynthesis > flavonol glycosides

Genes assigned to this bin (5):
TWI31G1154, TWI31G1236, TWI79G1475, TWI31G0312, TWI31G0319
